# Acinetobacter lactucae 128-92

Carbohydrate-active enzymes of this genome, by CAZy family (locus or protein name [GenBank protein]).
Taxonomy ID: 1785128
Lineage: cellular organisms; Bacteria; Pseudomonadati; Pseudomonadota; Gammaproteobacteria; Moraxellales; Moraxellaceae; Acinetobacter; Acinetobacter calcoaceticus/baumannii complex
Glycoside Hydrolases (GH) in 15 proteins; GlycosylTransferases (GT) in 23 proteins; Carbohydrate Esterases (CE) in 3 proteins; Carbohydrate-Binding Modules (CBM) in 5 proteins

GH3
  AB4073_16695 (NagZ) [XDK79275.1]
GH23
  AB4073_05345 [XDK80536.1]
  AB4073_18205 [XDK79560.1]
  AB4073_05360 [XDK80539.1]
  AB4073_18390 [XDK81383.1]
  AB4073_03325 [XDK80169.1]
GH23+CBM50+CBM50+CBM50+CBM50+CBM50+CBM50+CBM50+CBM50
  AB4073_14050 [XDK78792.1]
GH24
  AB4073_08080 [XDK81051.1]
GH25
  AB4073_18155 [XDK79551.1]
GH103
  AB4073_00880 [XDK79720.1]
  AB4073_06755 (MltB) [XDK80799.1]
GH108
  AB4073_13320 [XDK78660.1]
GHnc
  AB4073_05815 (MltG) [XDK80625.1]
  AB4073_06750 [XDK80798.1]
GT2
  AB4073_03975 [XDK80285.1]
  AB4073_13220 [XDK78641.1]
  AB4073_16595 [XDK79256.1]
  AB4073_03955 [XDK80281.1]
  AB4073_14630 (PgaC) [XDK78902.1]
  AB4073_06025 [XDK80663.1]
  AB4073_07640 (PgaC) [XDK80966.1]
GT4
  AB4073_03960 [XDK80282.1]
  AB4073_16685 [XDK81369.1]
  AB4073_00585 [XDK79669.1]
  AB4073_17010 [XDK79337.1]
GT19
  AB4073_10690 (LpxB) [XDK78161.1]
GT20
  AB4073_15360 [XDK79035.1]
GT25
  AB4073_03970 [XDK80284.1]
GT28
  AB4073_01715 (MurG) [XDK79875.1]
GT30
  AB4073_01835 [XDK79898.1]
GT51
  AB4073_02460 (PonA) [XDK80012.1]
  AB4073_06930 (MrcB) [XDK80832.1]
  AB4073_14380 (MtgA) [XDK78856.1]
GT119
  AB4073_06760 (RodA) [XDK80800.1]
  AB4073_17925 (FtsW) [XDK79505.1]
GTnc
  AB4073_00595 [XDK79671.1]
  AB4073_03980 [XDK80286.1]
CE4
  AB4073_01640 (PuuE) [XDK79860.1]
CE4+GH153
  AB4073_14635 (PgaB) [XDK78903.1]
CE11
  AB4073_01745 (LpxC) [XDK79881.1]
CBM50
  AB4073_06300 [XDK80717.1]
  AB4073_00035 [XDK79568.1]
  AB4073_15275 (LysM) [XDK79018.1]
CBM50+CBM50
  AB4073_01580 [XDK79848.1]